Organism: Falsirhodobacter algicola. Proteins placed by automatic annotation (unreviewed entries).

Sub-pathway: isocitrate from oxaloacetate
Step 1 of 2: citrate synthase (unknown stereospecificity) (EC 2.3.3.16); citrate (Si)-synthase (EC 2.3.3.1). Genes: gltA (GR316_05275, A0A8J8MSJ6)
  oxaloacetate + acetyl-CoA + H2O = citrate + CoA + H(+) [RHEA:16845]
Step 2 of 2: aconitate hydratase (EC 4.2.1.3); 2-methylisocitrate dehydratase (EC 4.2.1.99). Genes: acnA (GR316_03460, A0A8J8MSC7)
  citrate = D-threo-isocitrate [RHEA:10336]
  (2S,3R)-3-hydroxybutane-1,2,3-tricarboxylate = 2-methyl-cis-aconitate + H2O [RHEA:17941]

Sub-pathway: succinate from succinyl-CoA (ligase route)
Step 1 of 1: succinate--CoA ligase (ADP-forming) (EC 6.2.1.5); succinate--CoA ligase (GDP-forming) (EC 6.2.1.4). Genes: sucD (GR316_00385, A0A8J8SJX3)
  succinate + ATP + CoA = succinyl-CoA + ADP + phosphate [RHEA:17661]
  GTP + succinate + CoA = succinyl-CoA + GDP + phosphate [RHEA:22120]
Step 1 of 1: succinate--CoA ligase (ADP-forming) (EC 6.2.1.5); succinate--CoA ligase (GDP-forming) (EC 6.2.1.4); malate--CoA ligase (EC 6.2.1.9). Genes: sucC (GR316_00380, A0A8J8SK07)
  succinate + ATP + CoA = succinyl-CoA + ADP + phosphate [RHEA:17661]
  GTP + succinate + CoA = succinyl-CoA + GDP + phosphate [RHEA:22120]
  (S)-malate + ATP + CoA = (S)-malyl-CoA + ADP + phosphate [RHEA:26193]

Sub-pathway: fumarate from succinate (eukaryal route)
Step 1 of 1: succinate dehydrogenase (EC 1.3.5.1). Genes: GR316_00345 (A0A8J8MR61), sdhB (GR316_00330, A0A8J8MRF5)
  a quinone + succinate = fumarate + a quinol [RHEA:40523]

Sub-pathway: (S)-malate from fumarate
Step 1 of 1: fumarate hydratase (EC 4.2.1.2). Genes: fumC (GR316_05930, A0A8J8MT92)
  (S)-malate = fumarate + H2O [RHEA:12460]

Not placed at a step:
Other members. Genes: sdhD (GR316_00350, A0A8J8MR05)

Pathway: tricarboxylic acid cycle (carbohydrate metabolism) in Falsirhodobacter algicola.
